Organism: Rattus norvegicus (translated from human by orthology)
Evidence: text mining, prediction, high-throughput screens or automatic expansion of pathway diagrams; not curated as such by hand

Text-mined or predicted regulation:
A0A8I5Y5L2 acts on [this gene product] [REACH; PMID 28102848]
Fos (Protein c-Fos) regulates transcription of [this gene product] [ENCODE-proximal, PAZAR, DoRothEA confidence D; PMID 20139302]
Transcription factors without a cited paper, each regulates transcription of [this gene product]: A0A8I5ZMQ8, A6IHU9, Ets1, Hnf4a, Prdm14 [PAZAR, DoRothEA confidence D]; A0A8I5ZPH2, Cebpz, Foxp1, Hmbox1, Sp2 [ReMap, DoRothEA confidence D]; A0A8I5ZY95 [ARACNe-GTEx, RegNetwork, TRED, DoRothEA confidence D]; A6JX14 [ARACNe-GTEx, ReMap, DoRothEA confidence C]; Irf3 [ENCODE-proximal, ReMap, DoRothEA confidence D]; Nfya, Sp1 [ENCODE-proximal]; Tfap2c [HOCOMOCO, PAZAR, DoRothEA confidence C]; Tp53 [RegNetwork, TRED, DoRothEA confidence D]

Target: Top2a
Identifier: A0A0G2JWP8